L-phenylalanine biosynthesis in Planktothrix paucivesiculata PCC 9631

Class: Amino-acid biosynthesis. Proteins placed by automatic annotation (unreviewed entries).

Sub-pathway: phenylpyruvate from prephenate
Step 1 of 1: prephenate dehydratase (EC 4.2.1.51). Genes: pheA (PL9631_660178, A0A7Z9E1N8)
  prephenate + H(+) = 3-phenylpyruvate + CO2 + H2O [RHEA:21648]
